Organism: Rattus norvegicus (translated from human by orthology)
Evidence: text mining, prediction, high-throughput screens or automatic expansion of pathway diagrams; not curated as such by hand

Text-mined or predicted regulation:
- Transcription factors without a cited paper, each regulates transcription of [this gene product]: A0A8I5ZMQ8 [ENCODE-proximal, PAZAR, DoRothEA confidence D]; E2f4, Ets1, Foxp1, Tfap2c [PAZAR, DoRothEA confidence D]; Rad21 [ENCODE-proximal]

Target: Trappc5
Identifier: A0A8I5ZRG8